Glycogen biosynthesis in Aequoribacter fuscus

Class: Glycan biosynthesis. Proteins placed by automatic annotation (unreviewed entries).

Member: glucose-1-phosphate adenylyltransferase (EC 2.7.7.27). Genes: glgC (IMCC3088_1280, F3KYB2)
  alpha-D-glucose 1-phosphate + ATP + H(+) = ADP-alpha-D-glucose + diphosphate [RHEA:12120]
Other members. Genes: glgB (IMCC3088_1283, F3KYB5)
